Chloroalkane and chloroalkene degradation - Coxiella burnetii RSA 331
KEGG pathway cbs00625
Organism: Coxiella burnetii RSA 331 (Prokaryotes > Bacteria > other Gammaproteobacteria > Coxiella)
Derived from the reference map by orthology, which does not show that the pathway is active here.
Class: Metabolism > Xenobiotics biodegradation and metabolism

Reactions:
* 1,2-Dichloroethane => 2-Chloroethanol. 1,2-Dichloroethane + H2O <=> 2-Chloroethanol + Hydrochloric acid (R05284, EC 3.8.1.5). Catalysed by haloalkane dehalogenase: COXBURSA331_A1370.
* trans-1,3-Dichloropropene => trans-3-Chloro-2-propene-1-ol. trans-1,3-Dichloropropene + H2O <=> trans-3-Chloro-2-propene-1-ol + Hydrochloric acid (R05367, EC 3.8.1.5). Catalysed by haloalkane dehalogenase: COXBURSA331_A1370.
* cis-1,3-Dichloropropene => cis-3-Chloro-2-propene-1-ol. cis-1,3-Dichloropropene + H2O <=> cis-3-Chloro-2-propene-1-ol + Hydrochloric acid (R05368, EC 3.8.1.5). Catalysed by haloalkane dehalogenase: COXBURSA331_A1370.
